Organism: Prevotella amnii DNF00058. Proteins placed by automatic annotation (unreviewed entries).

Sub-pathway: IMP from hypoxanthine
Step 1 of 1: hypoxanthine phosphoribosyltransferase (EC 2.4.2.8). Genes: HMPREF9302_01605 (A0A096B0P1)
  IMP + diphosphate = hypoxanthine + 5-phospho-alpha-D-ribose 1-diphosphate [RHEA:17973]
  GMP + diphosphate = guanine + 5-phospho-alpha-D-ribose 1-diphosphate [RHEA:25424]

Pathway: IMP biosynthesis via salvage pathway (purine metabolism) in Prevotella amnii DNF00058.
